Nucleotide excision repair - Metapseudomonas furukawaii
KEGG pathway pfuw03420
Organism: Metapseudomonas furukawaii (Prokaryotes > Bacteria > other Gammaproteobacteria > Metapseudomonas)
Derived from the reference map by orthology, which does not show that the pathway is active here.
Class: Genetic Information Processing > Replication and repair

Genes
- KF707C_3260: DNA ligase [K01972; EC 6.5.1.2]
- KF707C_36280: DNA ligase [K01972; EC 6.5.1.2]
- KF707C_740: DNA polymerase I [K02335; EC 2.7.7.7]
- KF707C_56520: ATP-dependent DNA helicase [K03657; EC 5.6.2.4]
- KF707C_34380: transcription-repair coupling factor [K03723; EC 5.6.2.4]
- KF707C_35890: DinG family ATP-dependent helicase CPE1197 [K10844; EC 5.6.2.3]
